Pathway: Folate biosynthesis - Archangium violaceum
KEGG pathway avm00790
Organism: Archangium violaceum (Prokaryotes > Bacteria > Myxococcota > Archangium)
Derived from the reference map by orthology, which does not show that the pathway is active here.
Class: Metabolism > Metabolism of cofactors and vitamins

PreQ1 biosynthesis, GTP => 7-Aminomethyl-7-deazaguanine (module M00988, complete in this genome):
1) GTP => Formamidopyrimidine nucleoside triphosphate. GTP + H2O <=> Formamidopyrimidine nucleoside triphosphate (R00428, EC 3.5.4.16). Catalysed by GTP cyclohydrolase IA: JQX13_48310.
2) Formamidopyrimidine nucleoside triphosphate => 2,5-Diaminopyrimidine nucleoside triphosphate. Formamidopyrimidine nucleoside triphosphate + H2O <=> 2,5-Diaminopyrimidine nucleoside triphosphate + Formate (R05046, EC 3.5.4.16). Catalysed by GTP cyclohydrolase IA: JQX13_48310.
3) 2,5-Diaminopyrimidine nucleoside triphosphate <=> 2,5-Diamino-6-(5'-triphosphoryl-3',4'-trihydroxy-2'-oxopentyl)-amino-4-oxopyrimidine (R05048, EC 3.5.4.16). Catalysed by GTP cyclohydrolase IA: JQX13_48310.
4) 2,5-Diamino-6-(5'-triphosphoryl-3',4'-trihydroxy-2'-oxopentyl)-amino-4-oxopyrimidine => 7,8-Dihydroneopterin 3'-triphosphate. 7,8-Dihydroneopterin 3'-triphosphate + H2O <=> 2,5-Diamino-6-(5'-triphosphoryl-3',4'-trihydroxy-2'-oxopentyl)-amino-4-oxopyrimidine (R04639, EC 3.5.4.16). Catalysed by GTP cyclohydrolase IA: JQX13_48310.
5) 7,8-Dihydroneopterin 3'-triphosphate => 6-Carboxy-5,6,7,8-tetrahydropterin. 7,8-Dihydroneopterin 3'-triphosphate + H2O <=> 6-Carboxy-5,6,7,8-tetrahydropterin + Acetaldehyde + Triphosphate (R09959, EC 4.1.2.50). Catalysed by 6-pyruvoyltetrahydropterin/6-carboxytetrahydropterin synthase: queD (JQX13_40835).
6) 6-Carboxy-5,6,7,8-tetrahydropterin => 7-Carboxy-7-carbaguanine. 6-Carboxy-5,6,7,8-tetrahydropterin <=> 7-Carboxy-7-carbaguanine + Ammonia (R10002, EC 4.3.99.3). Catalysed by 7-carboxy-7-deazaguanine synthase: JQX13_19345.
7) 7-Carboxy-7-carbaguanine => 7-Cyano-7-carbaguanine. 2 ATP + Ammonia + 7-Carboxy-7-carbaguanine <=> 2 AMP + 2 Diphosphate + 7-Cyano-7-carbaguanine (R09978, EC 6.3.4.20). Catalysed by 7-cyano-7-deazaguanine synthase: queC (JQX13_05085).
8) 7-Cyano-7-carbaguanine => 7-Aminomethyl-7-carbaguanine. 7-Aminomethyl-7-carbaguanine + 2 NADP+ <=> 7-Cyano-7-carbaguanine + 2 NADPH + 2 H+ (R07605, EC 1.7.1.13). Catalysed by 7-cyano-7-deazaguanine reductase: queF (JQX13_04395).

Molybdenum cofactor biosynthesis, GTP => molybdenum cofactor (module M00880, complete in this genome):
1) GTP => (8S)-3',8-Cyclo-7,8-dihydroguanosine 5'-triphosphate. GTP + S-Adenosyl-L-methionine + Reduced acceptor <=> (8S)-3',8-Cyclo-7,8-dihydroguanosine 5'-triphosphate + 5'-Deoxyadenosine + L-Methionine + Acceptor (R09394, EC 4.1.99.22). Catalysed by GTP 3',8-cyclase: moaA (JQX13_44800).
2) (8S)-3',8-Cyclo-7,8-dihydroguanosine 5'-triphosphate => Precursor Z. (8S)-3',8-Cyclo-7,8-dihydroguanosine 5'-triphosphate + H2O <=> Precursor Z + Diphosphate (R11372, EC 4.6.1.17). Catalysed by cyclic pyranopterin monophosphate synthase: moaC (JQX13_52685).
3) Precursor Z => Molybdopterin. Precursor Z + 2 Thiocarboxy-[sulfur-carrier protein] <=> Molybdopterin + 2 Sulfur-carrier protein (R09395, EC 2.8.1.12). Catalysed by MoaE-MoaD fusion protein: JQX13_31405.
4) Molybdopterin => Adenylated molybdopterin. ATP + Molybdopterin <=> Diphosphate + Adenylated molybdopterin (R09726, EC 2.7.7.75). Catalysed by molybdopterin adenylyltransferase: JQX13_48935.
5) Adenylated molybdopterin => Molybdoenzyme molybdenum cofactor. Adenylated molybdopterin + Molybdate <=> Molybdoenzyme molybdenum cofactor + AMP + H2O (R09735, EC 2.10.1.1). Catalysed by molybdopterin molybdotransferase: JQX13_16080, JQX13_44685.

Tetrahydrofolate biosynthesis, GTP => THF (module M00126, partly present):
1) GTP => Formamidopyrimidine nucleoside triphosphate. Reaction R00428 (JQX13_48310), as in step 1 of module M00988.
2) Formamidopyrimidine nucleoside triphosphate => 2,5-Diaminopyrimidine nucleoside triphosphate. Reaction R05046 (JQX13_48310), as in step 2 of module M00988.
3) 2,5-Diaminopyrimidine nucleoside triphosphate => 2,5-Diamino-6-(5'-triphosphoryl-3',4'-trihydroxy-2'-oxopentyl)-amino-4-oxopyrimidine. Reaction R05048 (JQX13_48310), as in step 3 of module M00988.
4) 2,5-Diamino-6-(5'-triphosphoryl-3',4'-trihydroxy-2'-oxopentyl)-amino-4-oxopyrimidine => 7,8-Dihydroneopterin 3'-triphosphate. Reaction R04639 (JQX13_48310), as in step 4 of module M00988.
5) 7,8-Dihydroneopterin 3'-triphosphate => Dihydroneopterin phosphate. Reaction R04638. No gene is listed for this step.
6) Dihydroneopterin phosphate => 7,8-Dihydroneopterin. Reaction R04621. No gene is listed for this step.
- Alternative to steps 5-6: 7,8-Dihydroneopterin 3'-triphosphate => 7,8-Dihydroneopterin. 7,8-Dihydroneopterin 3'-triphosphate + 3 H2O <=> 7,8-Dihydroneopterin + 3 Orthophosphate (R04620, EC 3.1.3.1). Catalysed by alkaline phosphatase D: JQX13_13885, JQX13_50500.
7) 7,8-Dihydroneopterin => 6-(Hydroxymethyl)-7,8-dihydropterin. Reaction R03504. No gene is listed for this step.
8) 6-(Hydroxymethyl)-7,8-dihydropterin => 6-Hydroxymethyl-7,8-dihydropterin diphosphate. ATP + 6-(Hydroxymethyl)-7,8-dihydropterin <=> AMP + 6-Hydroxymethyl-7,8-dihydropterin diphosphate (R03503, EC 2.7.6.3). Catalysed by 2-amino-4-hydroxy-6-hydroxymethyldihydropteridine diphosphokinase: folK (JQX13_25710).
9) From the product of step 7: 6-(Hydroxymethyl)-7,8-dihydropterin => Dihydropteroate. 6-(Hydroxymethyl)-7,8-dihydropterin + 4-Aminobenzoate <=> Dihydropteroate + H2O (R03066, EC 2.5.1.15). Catalysed by dihydropteroate synthase: folP (JQX13_37115).
10) From the product of step 8: 6-Hydroxymethyl-7,8-dihydropterin diphosphate => Dihydropteroate. 6-Hydroxymethyl-7,8-dihydropterin diphosphate + 4-Aminobenzoate <=> Diphosphate + Dihydropteroate (R03067, EC 2.5.1.15). Catalysed by dihydropteroate synthase: folP.
11) Dihydropteroate => Dihydrofolate. ATP + Dihydropteroate + L-Glutamate <=> ADP + Orthophosphate + Dihydrofolate (R02237, EC 6.3.2.12, 6.3.2.17). Catalysed by dihydrofolate synthase / folylpolyglutamate synthase: JQX13_49200.
12) Dihydrofolate <=> Tetrahydrofolate. Tetrahydrofolate + NAD+ <=> Dihydrofolate + NADH + H+ (R00936, EC 1.5.1.3). Catalysed by dihydrofolate reductase: JQX13_25600. Alternatively: Tetrahydrofolate + NADP+ <=> Dihydrofolate + NADPH + H+ (R00939, EC 1.5.1.3). Catalysed by dihydrofolate reductase: JQX13_25600.

Further reactions:
- GTP => 2,5-Diamino-6-(5-phospho-D-ribosylamino)pyrimidin-4(3H)-one. GTP + 4 H2O <=> Formate + 2,5-Diamino-6-(5-phospho-D-ribosylamino)pyrimidin-4(3H)-one + 2 Orthophosphate (R00425, EC 3.5.4.25). Catalysed by GTP cyclohydrolase II: ribA (JQX13_44690); 3,4-dihydroxy 2-butanone 4-phosphate synthase / GTP cyclohydrolase II: JQX13_31210, ribB (JQX13_34735).
- 7,8-Dihydroneopterin 3'-triphosphate => 6-Pyruvoyltetrahydropterin. 7,8-Dihydroneopterin 3'-triphosphate <=> 6-Pyruvoyltetrahydropterin + Triphosphate (R04286, EC 4.2.3.12). Catalysed by 6-pyruvoyltetrahydropterin/6-carboxytetrahydropterin synthase: queD.
- 4-(beta-D-Ribofuranosyl)aniline 5'-phosphate + 6-Hydroxymethyl-7,8-dihydropterin diphosphate => N-[(7,8-Dihydropterin-6-yl)methyl]-4-(beta-D-ribofuranosyl)aniline 5'-phosphate. 6-Hydroxymethyl-7,8-dihydropterin diphosphate + 4-(beta-D-Ribofuranosyl)aniline 5'-phosphate <=> N-[(7,8-Dihydropterin-6-yl)methyl]-4-(beta-D-ribofuranosyl)aniline 5'-phosphate + Diphosphate (R10339, EC 2.5.1.105). Catalysed by 7,8-dihydropterin-6-yl-methyl-4-(beta-D-ribofuranosyl)aminobenzene 5'-phosphate synthase: JQX13_26770.
- Dihydrofolate <=> Folate. Dihydrofolate + NAD+ <=> Folate + NADH + H+ (R02235, EC 1.5.1.3). Catalysed by dihydrofolate reductase: JQX13_25600.
- Folate => Tetrahydrofolate. Tetrahydrofolate + 2 NAD+ <=> Folate + 2 NADH + 2 H+ (R00937, EC 1.5.1.3). Catalysed by dihydrofolate reductase: JQX13_25600.
- Tetrahydrofolate <=> THF-L-glutamate. ATP + Tetrahydrofolate + L-Glutamate <=> ADP + Orthophosphate + THF-L-glutamate (R00942, EC 6.3.2.17). Catalysed by dihydrofolate synthase / folylpolyglutamate synthase: JQX13_49200.
- Folate => Tetrahydrofolate. Tetrahydrofolate + 2 NADP+ <=> Folate + 2 NADPH + 2 H+ (R00940, EC 1.5.1.3). Catalysed by dihydrofolate reductase: JQX13_25600.
- Dihydrofolate <=> Folate. Dihydrofolate + NADP+ <=> Folate + NADPH + H+ (R02236, EC 1.5.1.3). Catalysed by dihydrofolate reductase: JQX13_25600.
- 6-Pyruvoyltetrahydropterin => 6-Lactoyl-5,6,7,8-tetrahydropterin. 6-Lactoyl-5,6,7,8-tetrahydropterin + NADP+ <=> 6-Pyruvoyltetrahydropterin + NADPH + H+ (R04285, EC 1.1.1.184). Catalysed by carbonyl reductase 1: JQX13_23670.
- Tetrahydrobiopterin => 4a-Hydroxytetrahydrobiopterin. L-Phenylalanine + Tetrahydrobiopterin + Oxygen <=> L-Tyrosine + 4a-Hydroxytetrahydrobiopterin (R07211, EC 1.14.16.1). Catalysed by phenylalanine-4-hydroxylase: JQX13_16990.
- 4a-Hydroxytetrahydrobiopterin => Dihydrobiopterin. 4a-Hydroxytetrahydrobiopterin <=> Dihydrobiopterin + H2O (R04734, EC 4.2.1.96). Catalysed by 4a-hydroxytetrahydrobiopterin dehydratase: JQX13_08030.
- 7,8-Dihydrobiopterin => Tetrahydrobiopterin. Tetrahydrobiopterin + NADP+ <=> 7,8-Dihydrobiopterin + NADPH + H+ (R11765, EC 1.5.1.3, 1.5.1.33). Catalysed by dihydrofolate reductase: JQX13_25600; pteridine reductase: JQX13_36950, JQX13_40850.
- Sepiapterin => 7,8-Dihydrobiopterin. 7,8-Dihydrobiopterin + NADP+ <=> Sepiapterin + NADPH + H+ (R02975, EC 1.1.1.184). Catalysed by carbonyl reductase 1: JQX13_23670.
- Molybdoenzyme molybdenum cofactor => Guanylyl molybdenum cofactor. Molybdoenzyme molybdenum cofactor + GTP <=> Guanylyl molybdenum cofactor + Diphosphate (R11581, EC 2.7.7.77). Catalysed by molybdenum cofactor guanylyltransferase: JQX13_16085.
- Molybdoenzyme molybdenum cofactor => Cytidylyl molybdenum cofactor. Molybdoenzyme molybdenum cofactor + CTP <=> Cytidylyl molybdenum cofactor + Diphosphate (R11582, EC 2.7.7.76). Catalysed by molybdenum cofactor cytidylyltransferase: JQX13_31355.
- 4-Amino-4-deoxychorismate => 4-Aminobenzoate. 4-Amino-4-deoxychorismate <=> 4-Aminobenzoate + Pyruvate (R05553, EC 4.1.3.38). Catalysed by 4-amino-4-deoxychorismate lyase: JQX13_00325.
- Biopterin => Tetrahydrobiopterin. Tetrahydrobiopterin + 2 NADP+ <=> Biopterin + 2 NADPH + 2 H+ (R01812, EC 1.5.1.33). Catalysed by pteridine reductase: JQX13_36950, JQX13_40850.
- Biopterin => 7,8-Dihydrobiopterin. 7,8-Dihydrobiopterin + NADP+ <=> Biopterin + NADPH + H+ (R12644, EC 1.5.1.33). Catalysed by pteridine reductase: JQX13_36950, JQX13_40850.
- Chorismate => 4-Amino-4-deoxychorismate. Chorismate + 2 L-Glutamine + H2O <=> 4-Amino-4-deoxychorismate + 2 L-Glutamate + Ammonia (R12939, EC 2.6.1.123). Catalysed by 4-amino-4-deoxychorismate synthase (2-amino-4-deoxychorismate-forming) component II: JQX13_00320; 4-amino-4-deoxychorismate synthase (2-amino-4-deoxychorismate-forming) component I: JQX13_00315.
- THF-polyglutamate <=> THF-polyglutamate. ATP + THF-polyglutamate(n) + L-Glutamate <=> ADP + Orthophosphate + THF-polyglutamate(n+1) (R04241, EC 6.3.2.17). Catalysed by dihydrofolate synthase / folylpolyglutamate synthase: JQX13_49200.

Modules complete in this genome:
- Molybdenum cofactor biosynthesis, GTP => molybdenum cofactor (M00880)
- PreQ1 biosynthesis, GTP => 7-Aminomethyl-7-deazaguanine (M00988)
